Organism: Clostridium drakei. Proteins placed by automatic annotation (unreviewed entries).

Sub-pathway: UDP-alpha-D-glucuronate from UDP-alpha-D-glucose
Step 1 of 1: UDP-glucose 6-dehydrogenase (EC 1.1.1.22). Genes: B9W14_18430 (A0A2U8DZT2)
  UDP-alpha-D-glucose + 2 NAD(+) + H2O = UDP-alpha-D-glucuronate + 2 NADH + 3 H(+) [RHEA:23596]

Pathway: UDP-alpha-D-glucuronate biosynthesis (nucleotide-sugar biosynthesis) in Clostridium drakei.
